Organism: Mus musculus (translated from human by orthology)

Regulation collected from pathway and interaction resources:
1. Ar (Androgen receptor) regulates transcription of [this gene product] [HTRIdb; PMID 20610535]

Target: Ggn
Identifier: Q80WJ1
Protein name: Gametogenetin